One subsystem of EMBL GEMs Pajaroellobacter abortibovis BTF92 0548A 99 0131, a genome-scale metabolic model of Pajaroellobacter abortibovis BTF92 0548A 99 0131: 23 reactions and 20 genes.
The model file names no subsystems; reactions are grouped by the subsystem or pathway that their identifiers have in BiGG, VMH, KEGG or MetaCyc, so a group may be only a fragment of its pathway.

reaction | equation | compartment | EC | gene rule | PMID
Adenylosuccinate synthase | L-Aspartate + GTP + IMP -> N6-(1,2-Dicarboxyethyl)-AMP + GDP + 2 H+ + Phosphate | cytosol | 6.3.4.4 | WP_075276811.1 | -
Adenylsuccinate lyase | N6-(1,2-Dicarboxyethyl)-AMP <-> AMP + Fumarate | cytosol | 4.3.2.2 | WP_075277424.1 | -
Adenylosuccinate lyase | (S)-2-[5-Amino-1-(5-phospho-D-ribosyl)imidazole-4-carboxamido]succinate <-> 5-Amino-1-(5-Phospho-D-ribosyl)imidazole-4-carboxamide + Fumarate | cytosol | 4.3.2.2 | WP_075277424.1 | -
Phosphoribosylaminoimidazolecarboxamide formyltransferase | 10-Formyltetrahydrofolate + 5-Amino-1-(5-Phospho-D-ribosyl)imidazole-4-carboxamide <-> 5-Formamido-1-(5-phospho-D-ribosyl)imidazole-4-carboxamide + 5,6,7,8-Tetrahydrofolate | cytosol | 2.1.2.3 | WP_075276889.1 | -
IMP cyclohydrolase | H2O + IMP <-> 5-Formamido-1-(5-phospho-D-ribosyl)imidazole-4-carboxamide | cytosol | 3.5.4.10 | WP_075276889.1 | -
Phosphoribosylglycinamide formyltransferase | 10-Formyltetrahydrofolate + N1-(5-Phospho-D-ribosyl)glycinamide <-> N2-Formyl-N1-(5-phospho-D-ribosyl)glycinamide + H+ + 5,6,7,8-Tetrahydrofolate | cytosol | 2.1.2.2 | WP_075276243.1 | -
Phosphoribosylformylglycinamidine synthase | ATP + N2-Formyl-N1-(5-phospho-D-ribosyl)glycinamide + L-Glutamine + H2O -> ADP + 2-(Formamido)-N1-(5-phospho-D-ribosyl)acetamidine + L-Glutamate + H+ + Phosphate | cytosol | 6.3.5.3 | WP_075277148.1 or WP_083604351.1 | -
Phosphoribosylaminoimidazole synthase | ATP + 2-(Formamido)-N1-(5-phospho-D-ribosyl)acetamidine -> ADP + 5-amino-1-(5-phospho-D-ribosyl)imidazole + 2 H+ + Phosphate | cytosol | 6.3.3.1 | WP_075276373.1 | -
Phosphoribosylaminoimidazole carboxylase | 5-amino-1-(5-phospho-D-ribosyl)imidazole + ATP + Bicarbonate -> 5-phosphoribosyl-5-carboxyaminoimidazole + ADP + H+ + Phosphate | cytosol | 6.3.4.18 | WP_075277422.1 | -
Phosphoribosylaminoimidazole carboxylase (mutase rxn) | 5-amino-1-(5-phospho-D-ribosyl)imidazole-4-carboxylate <-> 5-phosphoribosyl-5-carboxyaminoimidazole | cytosol | 5.4.99.18 | WP_075277423.1 | -
Aspartate carbamoyltransferase | L-Aspartate + Carbamoyl phosphate -> N-Carbamoyl-L-aspartate + H+ + Phosphate | cytosol | 2.1.3.2 | WP_075276694.1 | -
Dihydroorotase | (S)-Dihydroorotate + H2O <-> N-Carbamoyl-L-aspartate + H+ | cytosol | 3.5.2.3 | WP_075277605.1 | -
CTP synthase (glutamine) | ATP + L-Glutamine + H2O + UTP -> ADP + CTP + L-Glutamate + 2 H+ + Phosphate | cytosol | 6.3.4.2 | WP_075277071.1 | -
Dihydoorotic acid dehydrogenase (quinone8) | (S)-Dihydroorotate + Ubiquinone-8 -> Orotate + Ubiquinol-8 | cytosol | - | WP_075277668.1 | -
Orotate phosphoribosyltransferase | Orotidine 5'-phosphate + Diphosphate <-> Orotate + 5-Phospho-alpha-D-ribose 1-diphosphate | cytosol | 2.4.2.10 | WP_075277369.1 | -
Glutamine phosphoribosyldiphosphate amidotransferase | L-Glutamine + H2O + 5-Phospho-alpha-D-ribose 1-diphosphate -> L-Glutamate + Diphosphate + 5-Phospho-beta-D-ribosylamine | cytosol | 2.4.2.14 | WP_083604343.1 | -
Phosphoribosylglycinamide synthase | ATP + Glycine + 5-Phospho-beta-D-ribosylamine <-> ADP + N1-(5-Phospho-D-ribosyl)glycinamide + H+ + Phosphate | cytosol | 6.3.4.13 | WP_075277581.1 | -
Dihydroorotic acid (menaquinone-8) | (S)-Dihydroorotate + Menaquinone 8 -> Menaquinol 8 + Orotate | cytosol | - | WP_075277668.1 | -
IMP dehydrogenase | H2O + IMP + NAD+ -> H+ + NADH + Xanthosine 5'-phosphate | cytosol | 1.1.1.205 | WP_075277612.1 | -
GMP synthase | ATP + Ammonium + Xanthosine 5'-phosphate -> AMP + GMP + 2 H+ + Diphosphate | cytosol | 6.3.5.2 | WP_075276832.1 | -
GMP synthase | ATP + L-Glutamine + H2O + Xanthosine 5'-phosphate -> AMP + L-Glutamate + GMP + 2 H+ + Diphosphate | cytosol | 6.3.5.2 | WP_075276832.1 | -
Orotidine-5'-phosphate decarboxylase | H+ + Orotidine 5'-phosphate -> CO2 + UMP | cytosol | 4.1.1.23 | WP_083604156.1 | -
Phosphoribosylaminoimidazolesuccinocarboxamide synthase | 5-amino-1-(5-phospho-D-ribosyl)imidazole-4-carboxylate + L-Aspartate + ATP -> (S)-2-[5-Amino-1-(5-phospho-D-ribosyl)imidazole-4-carboxamido]succinate + ADP + H+ + Phosphate | cytosol | 6.3.2.6 | WP_075275989.1 | -

Genes: WP_075277424.1, WP_075276811.1, WP_075276889.1, WP_075277422.1, WP_075277423.1, WP_075276694.1, WP_075277071.1, WP_075277668.1, WP_075277605.1, WP_075276243.1, WP_083604343.1, WP_075276832.1, WP_075277612.1, WP_083604156.1, WP_075277369.1, WP_075277581.1, WP_075276373.1, WP_075275989.1, WP_075277148.1, WP_083604351.1

Subsystem: Purine and Pyrimidine Biosynthesis